A KEGG organism pathway
Organism: Sideroxyarcus emersonii (Prokaryotes > Bacteria > Betaproteobacteria > Sideroxyarcus)
The steps and any description are KEGG's general ones. This genome's genes are matched to them by orthology.

Genes:
MIZ01_1303: single-stranded-DNA-specific exonuclease RecJ [K07462; EC 3.1.-.-]
MIZ01_0739: single-stranded DNA-binding protein [K03111]
MIZ01_1991: hypothetical protein [K03111]
MIZ01_1694: DNA repair protein RecO [K03584]
MIZ01_1711: recombination protein RecR [K06187]
MIZ01_1859: protein RecA [K03553]
MIZ01_2569: DNA polymerase I [K02335; EC 2.7.7.7]
MIZ01_0401: holliday junction ATP-dependent DNA helicase RuvA [K03550]
MIZ01_0402: holliday junction ATP-dependent DNA helicase RuvB [K03551; EC 5.6.2.4]
MIZ01_0399: crossover junction endodeoxyribonuclease RuvC [K01159; EC 3.1.21.10]
MIZ01_0216: ATP-dependent DNA helicase RecG [K03655; EC 5.6.2.4]
MIZ01_2310: DNA polymerase III subunit alpha [K02337; EC 2.7.7.7]
MIZ01_0002: beta sliding clamp [K02338; EC 2.7.7.7]
MIZ01_1713: holliday junction ATP-dependent DNA helicase RuvB [K02343; EC 2.7.7.7]
MIZ01_2582: DNA polymerase III subunit delta [K02340; EC 2.7.7.7]
MIZ01_1381: hypothetical protein [K02341; EC 2.7.7.7]
MIZ01_1357: DNA polymerase III subunit epsilon [K02342; EC 2.7.7.7]
MIZ01_2230: DNA polymerase III PolC-type [K02342; EC 2.7.7.7]
MIZ01_2149: DNA polymerase III subunit chi [K02339; EC 2.7.7.7]
MIZ01_0096: primosomal protein N' [K04066; EC 5.6.2.4]
MIZ01_1531: primosomal replication protein N [K02686]

This pathway is Homologous recombination - Sideroxyarcus emersonii.
KEGG pathway seme03440
Class: Genetic Information Processing > Replication and repair

Homologous recombination (HR) is essential for the accurate repair of DNA double-strand breaks (DSBs), potentially lethal lesions. HR takes place in the late S-G2 phase of the cell cycle and involves the generation of a single-stranded region of DNA, followed by strand invasion, formation of a Holliday junction, DNA synthesis using the intact strand as a template, branch migration and resolution. It is investigated that RecA/Rad51 family proteins play a central role. The breast cancer susceptibility protein Brca2 and the RecQ helicase BLM (Bloom syndrome mutated) are tumor suppressors that maintain genome integrity, at least in part, through HR.
